A KEGG organism pathway
Organism: Cellulosimicrobium sp. TH-20 (Prokaryotes > Bacteria > Actinomycetota > Cellulosimicrobium)
Genes are placed on KEGG's reference pathway by orthology. The organism may not use every step.

## Reactions
- OPC8-CoA => trans-2-Enoyl-OPC8-CoA. OPC8-CoA + FAD <=> trans-2-Enoyl-OPC8-CoA + FADH2 (R07888, EC 1.3.3.6). Catalysed by acyl-CoA oxidase: B8281_00930.
- 3-Oxo-OPC8-CoA => OPC6-CoA. OPC6-CoA + Acetyl-CoA <=> CoA + 3-Oxo-OPC8-CoA (R07891, EC 2.3.1.16). Catalysed by acetyl-CoA acyltransferase: B8281_13845.
- OPC6-CoA => trans-2-Enoyl-OPC6-CoA. OPC6-CoA + FAD <=> trans-2-Enoyl-OPC6-CoA + FADH2 (R07892, EC 1.3.3.6). Catalysed by acyl-CoA oxidase: B8281_00930.
- 3-Oxo-OPC6-CoA => OPC4-CoA. OPC4-CoA + Acetyl-CoA <=> CoA + 3-Oxo-OPC6-CoA (R07895, EC 2.3.1.16). Catalysed by acetyl-CoA acyltransferase: B8281_13845.
- OPC4-CoA => trans-2-Enoyl-OPC4-CoA. OPC4-CoA + FAD <=> trans-2-Enoyl-OPC4-CoA + FADH2 (R07896, EC 1.3.3.6). Catalysed by acyl-CoA oxidase: B8281_00930.
- 3-Oxo-OPC4-CoA => (+)-7-Isojasmonic acid CoA. (+)-7-Isojasmonic acid CoA + Acetyl-CoA <=> CoA + 3-Oxo-OPC4-CoA (R07899, EC 2.3.1.16). Catalysed by acetyl-CoA acyltransferase: B8281_13845.

This pathway is alpha-Linolenic acid metabolism - Cellulosimicrobium sp. TH-20.
KEGG pathway cet00592
Class: Metabolism > Lipid metabolism
